Regulon: maker-scaffold02593-augustus-gene-0.19 targets (part 3 of 4)
Species: Castanea mollissima
Database: PlantRegMap

Genes with the motif in their promoter, continued:
maker-scaffold00423-snap-gene-1.9, maker-scaffold00428-augustus-gene-1.10, maker-scaffold00433-augustus-gene-0.37, maker-scaffold00434-augustus-gene-0.27, maker-scaffold00437-augustus-gene-0.30, maker-scaffold00441-augustus-gene-0.37, maker-scaffold00441-snap-gene-0.45, maker-scaffold00449-augustus-gene-0.43, maker-scaffold00454-snap-gene-0.47, maker-scaffold00454-snap-gene-0.48, maker-scaffold00457-snap-gene-0.26, maker-scaffold00461-augustus-gene-0.43, maker-scaffold00461-augustus-gene-1.8, maker-scaffold00463-augustus-gene-0.29, maker-scaffold00467-snap-gene-0.37, maker-scaffold00469-augustus-gene-0.33, maker-scaffold00478-snap-gene-1.15, maker-scaffold00489-augustus-gene-1.12, maker-scaffold00492-snap-gene-0.39, maker-scaffold00492-snap-gene-0.41, maker-scaffold00492-snap-gene-1.9, maker-scaffold00511-augustus-gene-0.37, maker-scaffold00517-snap-gene-0.36, maker-scaffold00519-snap-gene-1.14, maker-scaffold00524-augustus-gene-0.41,
maker-scaffold00534-augustus-gene-0.32, maker-scaffold00552-snap-gene-0.34, maker-scaffold00556-augustus-gene-0.31, maker-scaffold00563-augustus-gene-0.20, maker-scaffold00564-augustus-gene-0.28, maker-scaffold00572-augustus-gene-0.32, maker-scaffold00581-snap-gene-1.19, maker-scaffold00589-snap-gene-0.59, maker-scaffold00589-snap-gene-0.61, maker-scaffold00608-augustus-gene-0.31, maker-scaffold00610-augustus-gene-0.38, maker-scaffold00626-snap-gene-0.47, maker-scaffold00632-augustus-gene-0.49, maker-scaffold00633-augustus-gene-0.40, maker-scaffold00637-augustus-gene-0.44, maker-scaffold00643-augustus-gene-1.15, maker-scaffold00648-augustus-gene-0.52, maker-scaffold00650-augustus-gene-0.34, maker-scaffold00655-snap-gene-0.59, maker-scaffold00671-augustus-gene-0.33, maker-scaffold00681-snap-gene-0.20, maker-scaffold00688-snap-gene-0.39, maker-scaffold00690-augustus-gene-0.46, maker-scaffold00692-snap-gene-0.31, maker-scaffold00702-augustus-gene-0.38,
maker-scaffold00708-snap-gene-0.46, maker-scaffold00712-snap-gene-0.44, maker-scaffold00724-augustus-gene-0.41, maker-scaffold00729-snap-gene-0.51, maker-scaffold00742-augustus-gene-0.50, maker-scaffold00745-snap-gene-0.42, maker-scaffold00750-augustus-gene-0.22, maker-scaffold00751-augustus-gene-0.30, maker-scaffold00759-snap-gene-0.62, maker-scaffold00764-snap-gene-0.42, maker-scaffold00770-snap-gene-0.47, maker-scaffold00772-snap-gene-0.66, maker-scaffold00777-augustus-gene-0.38, maker-scaffold00794-snap-gene-0.41, maker-scaffold00804-snap-gene-0.42, maker-scaffold00806-augustus-gene-0.44, maker-scaffold00823-augustus-gene-0.46, maker-scaffold00830-augustus-gene-0.42, maker-scaffold00837-augustus-gene-0.50, maker-scaffold00847-snap-gene-0.44, maker-scaffold00856-augustus-gene-0.31, maker-scaffold00868-augustus-gene-0.28, maker-scaffold00894-snap-gene-0.38, maker-scaffold00907-snap-gene-0.48, maker-scaffold00908-snap-gene-0.35,
maker-scaffold00916-augustus-gene-0.36, maker-scaffold00922-snap-gene-0.47, maker-scaffold00928-augustus-gene-0.33, maker-scaffold00937-snap-gene-0.31, maker-scaffold00944-augustus-gene-0.26, maker-scaffold00946-snap-gene-0.49, maker-scaffold00950-snap-gene-0.33, maker-scaffold00959-augustus-gene-0.47, maker-scaffold00959-snap-gene-0.49, maker-scaffold00962-augustus-gene-0.37, maker-scaffold00968-augustus-gene-0.30, maker-scaffold00974-augustus-gene-0.31, maker-scaffold00976-snap-gene-0.56, maker-scaffold00983-augustus-gene-0.40, maker-scaffold00985-augustus-gene-0.40, maker-scaffold00993-augustus-gene-0.56, maker-scaffold01008-snap-gene-0.53, maker-scaffold01012-snap-gene-0.35, maker-scaffold01014-snap-gene-0.42, maker-scaffold01018-augustus-gene-0.39, maker-scaffold01029-snap-gene-0.37, maker-scaffold01033-snap-gene-0.30, maker-scaffold01043-augustus-gene-0.24, maker-scaffold01045-augustus-gene-0.31, maker-scaffold01047-snap-gene-0.45,
maker-scaffold01050-snap-gene-0.29, maker-scaffold01051-augustus-gene-0.38, maker-scaffold01058-snap-gene-0.34, maker-scaffold01058-snap-gene-0.35, maker-scaffold01058-snap-gene-1.15, maker-scaffold01103-snap-gene-0.32, maker-scaffold01106-augustus-gene-0.43, maker-scaffold01111-snap-gene-0.43, maker-scaffold01116-augustus-gene-0.32, maker-scaffold01118-snap-gene-0.42, maker-scaffold01120-augustus-gene-0.32, maker-scaffold01120-snap-gene-0.36, maker-scaffold01123-snap-gene-0.38, maker-scaffold01138-augustus-gene-0.30, maker-scaffold01141-augustus-gene-0.28, maker-scaffold01142-augustus-gene-0.29, maker-scaffold01144-snap-gene-0.37, maker-scaffold01145-augustus-gene-0.27, maker-scaffold01153-snap-gene-0.45, maker-scaffold01157-augustus-gene-0.39, maker-scaffold01176-snap-gene-0.40, maker-scaffold01178-augustus-gene-0.35, maker-scaffold01180-augustus-gene-0.26, maker-scaffold01180-augustus-gene-0.32, maker-scaffold01186-snap-gene-0.47,
maker-scaffold01188-snap-gene-0.34, maker-scaffold01194-augustus-gene-0.40, maker-scaffold01198-augustus-gene-0.31, maker-scaffold01209-snap-gene-0.38, maker-scaffold01210-snap-gene-0.42, maker-scaffold01222-snap-gene-0.45, maker-scaffold01228-snap-gene-0.68, maker-scaffold01231-snap-gene-0.23, maker-scaffold01235-snap-gene-0.25, maker-scaffold01247-snap-gene-0.42, maker-scaffold01249-snap-gene-0.38, maker-scaffold01251-augustus-gene-0.37, maker-scaffold01252-augustus-gene-0.35, maker-scaffold01252-snap-gene-0.49, maker-scaffold01259-augustus-gene-0.31, maker-scaffold01265-augustus-gene-0.32, maker-scaffold01269-augustus-gene-0.37, maker-scaffold01270-augustus-gene-0.31, maker-scaffold01277-augustus-gene-0.21, maker-scaffold01280-snap-gene-0.30, maker-scaffold01286-snap-gene-0.17, maker-scaffold01290-augustus-gene-0.19, maker-scaffold01291-snap-gene-0.29, maker-scaffold01298-snap-gene-0.33, maker-scaffold01304-snap-gene-0.31,
maker-scaffold01328-snap-gene-0.25, maker-scaffold01330-snap-gene-0.37, maker-scaffold01334-snap-gene-0.33, maker-scaffold01346-augustus-gene-0.28, maker-scaffold01349-snap-gene-0.41, maker-scaffold01350-snap-gene-0.30, maker-scaffold01354-snap-gene-0.46, maker-scaffold01376-augustus-gene-0.40, maker-scaffold01385-augustus-gene-0.28, maker-scaffold01404-augustus-gene-0.43, maker-scaffold01424-augustus-gene-0.36, maker-scaffold01440-snap-gene-0.32, maker-scaffold01453-augustus-gene-0.30, maker-scaffold01457-snap-gene-0.47, maker-scaffold01464-snap-gene-0.34, maker-scaffold01472-augustus-gene-0.40, maker-scaffold01476-snap-gene-0.34, maker-scaffold01479-augustus-gene-0.25, maker-scaffold01492-snap-gene-0.30, maker-scaffold01495-augustus-gene-0.34, maker-scaffold01496-augustus-gene-0.29, maker-scaffold01501-augustus-gene-0.25, maker-scaffold01503-augustus-gene-0.31, maker-scaffold01512-snap-gene-0.32, maker-scaffold01516-augustus-gene-0.32,
maker-scaffold01527-augustus-gene-0.27, maker-scaffold01529-snap-gene-0.27, maker-scaffold01537-augustus-gene-0.26, maker-scaffold01541-augustus-gene-0.47, maker-scaffold01542-augustus-gene-0.45, maker-scaffold01543-augustus-gene-0.25, maker-scaffold01548-augustus-gene-0.49, maker-scaffold01555-augustus-gene-0.23, maker-scaffold01560-augustus-gene-0.32, maker-scaffold01576-augustus-gene-0.31, maker-scaffold01576-snap-gene-0.33, maker-scaffold01577-augustus-gene-0.34, maker-scaffold01577-snap-gene-0.40, maker-scaffold01584-augustus-gene-0.28, maker-scaffold01590-augustus-gene-0.43, maker-scaffold01595-augustus-gene-0.17, maker-scaffold01599-augustus-gene-0.24, maker-scaffold01624-snap-gene-0.34, maker-scaffold01628-augustus-gene-0.25, maker-scaffold01630-augustus-gene-0.24, maker-scaffold01631-augustus-gene-0.37, maker-scaffold01631-augustus-gene-0.38, maker-scaffold01634-snap-gene-0.14, maker-scaffold01635-augustus-gene-0.33, maker-scaffold01657-snap-gene-0.23,
maker-scaffold01658-augustus-gene-0.28, maker-scaffold01661-augustus-gene-0.15, maker-scaffold01684-snap-gene-0.33, maker-scaffold01685-snap-gene-0.38, maker-scaffold01699-augustus-gene-0.14, maker-scaffold01714-snap-gene-0.38, maker-scaffold01727-augustus-gene-0.32, maker-scaffold01742-augustus-gene-0.18, maker-scaffold01761-augustus-gene-0.27, maker-scaffold01762-snap-gene-0.36, maker-scaffold01772-snap-gene-0.35, maker-scaffold01791-snap-gene-0.37, maker-scaffold01801-snap-gene-0.23, maker-scaffold01838-augustus-gene-0.29, maker-scaffold01841-augustus-gene-0.35, maker-scaffold01846-snap-gene-0.46, maker-scaffold01850-augustus-gene-0.24, maker-scaffold01856-augustus-gene-0.27, maker-scaffold01866-augustus-gene-0.16, maker-scaffold01894-snap-gene-0.20, maker-scaffold01915-snap-gene-0.31, maker-scaffold01946-snap-gene-0.44, maker-scaffold02022-snap-gene-0.22, maker-scaffold02037-augustus-gene-0.16, maker-scaffold02040-snap-gene-0.18,
maker-scaffold02047-snap-gene-0.24, maker-scaffold02051-snap-gene-0.14, maker-scaffold02060-snap-gene-0.38, maker-scaffold02064-augustus-gene-0.29, maker-scaffold02067-snap-gene-0.29, maker-scaffold02070-snap-gene-0.32, maker-scaffold02070-snap-gene-0.33, maker-scaffold02071-snap-gene-0.36, maker-scaffold02090-snap-gene-0.26, maker-scaffold02091-augustus-gene-0.9, maker-scaffold02093-augustus-gene-0.36, maker-scaffold02096-snap-gene-0.27, maker-scaffold02115-augustus-gene-0.15, maker-scaffold02125-augustus-gene-0.24, maker-scaffold02143-snap-gene-0.30, maker-scaffold02169-augustus-gene-0.32, maker-scaffold02193-snap-gene-0.26, maker-scaffold02213-snap-gene-0.34, maker-scaffold02245-snap-gene-0.29, maker-scaffold02265-augustus-gene-0.22, maker-scaffold02267-snap-gene-0.33, maker-scaffold02274-snap-gene-0.15, maker-scaffold02301-augustus-gene-0.34, maker-scaffold02303-augustus-gene-0.24, maker-scaffold02331-snap-gene-0.37,
maker-scaffold02335-augustus-gene-0.23, maker-scaffold02335-snap-gene-0.34, maker-scaffold02340-snap-gene-0.37, maker-scaffold02343-snap-gene-0.22, maker-scaffold02346-snap-gene-0.21, maker-scaffold02365-snap-gene-0.17, maker-scaffold02374-augustus-gene-0.21, maker-scaffold02377-snap-gene-0.22, maker-scaffold02380-augustus-gene-0.30, maker-scaffold02383-snap-gene-0.22, maker-scaffold02401-augustus-gene-0.18, maker-scaffold02416-snap-gene-0.23, maker-scaffold02424-augustus-gene-0.18, maker-scaffold02425-snap-gene-0.25, maker-scaffold02437-augustus-gene-0.44, maker-scaffold02441-snap-gene-0.18, maker-scaffold02447-snap-gene-0.16, maker-scaffold02463-augustus-gene-0.31, maker-scaffold02471-augustus-gene-0.27, maker-scaffold02489-snap-gene-0.28, maker-scaffold02504-augustus-gene-0.24, maker-scaffold02506-snap-gene-0.19, maker-scaffold02535-snap-gene-0.27, maker-scaffold02535-snap-gene-0.28, maker-scaffold02555-augustus-gene-0.24,
maker-scaffold02555-snap-gene-0.31, maker-scaffold02560-augustus-gene-0.20, maker-scaffold02583-augustus-gene-0.30, maker-scaffold02586-snap-gene-0.28, maker-scaffold02586-snap-gene-0.30, maker-scaffold02613-augustus-gene-0.22, maker-scaffold02621-augustus-gene-0.24, maker-scaffold02622-augustus-gene-0.17, maker-scaffold02634-augustus-gene-0.20, maker-scaffold02636-snap-gene-0.44, maker-scaffold02642-augustus-gene-0.24, maker-scaffold02648-snap-gene-0.13, maker-scaffold02648-snap-gene-0.14, maker-scaffold02655-snap-gene-0.27, maker-scaffold02662-augustus-gene-0.22, maker-scaffold02662-snap-gene-0.27, maker-scaffold02669-snap-gene-0.32, maker-scaffold02676-augustus-gene-0.33, maker-scaffold02681-snap-gene-0.13, maker-scaffold02714-augustus-gene-0.27, maker-scaffold02716-snap-gene-0.29, maker-scaffold02724-augustus-gene-0.26, maker-scaffold02767-augustus-gene-0.24, maker-scaffold02788-augustus-gene-0.11, maker-scaffold02803-snap-gene-0.21,
maker-scaffold02812-snap-gene-0.36, maker-scaffold02824-augustus-gene-0.20, maker-scaffold02834-augustus-gene-0.21, maker-scaffold02839-snap-gene-0.21, maker-scaffold02866-augustus-gene-0.12, maker-scaffold02873-augustus-gene-0.25, maker-scaffold02884-augustus-gene-0.16, maker-scaffold02891-augustus-gene-0.33, maker-scaffold02914-snap-gene-0.17, maker-scaffold02926-augustus-gene-0.23, maker-scaffold02926-snap-gene-0.28, maker-scaffold02936-snap-gene-0.19, maker-scaffold02940-augustus-gene-0.16, maker-scaffold02951-augustus-gene-0.24, maker-scaffold02960-snap-gene-0.18, maker-scaffold02978-augustus-gene-0.26, maker-scaffold03000-augustus-gene-0.21, maker-scaffold03007-snap-gene-0.23, maker-scaffold03031-snap-gene-0.22, maker-scaffold03038-augustus-gene-0.18, maker-scaffold03051-snap-gene-0.19, maker-scaffold03068-augustus-gene-0.10, maker-scaffold03073-snap-gene-0.22, maker-scaffold03083-augustus-gene-0.33, maker-scaffold03084-snap-gene-0.20,
maker-scaffold03105-snap-gene-0.18, maker-scaffold03107-augustus-gene-0.18, maker-scaffold03107-augustus-gene-0.19, maker-scaffold03108-snap-gene-0.12, maker-scaffold03113-augustus-gene-0.17, maker-scaffold03118-snap-gene-0.14, maker-scaffold03124-snap-gene-0.16, maker-scaffold03139-augustus-gene-0.13, maker-scaffold03150-snap-gene-0.23, maker-scaffold03152-augustus-gene-0.19, maker-scaffold03161-snap-gene-0.19, maker-scaffold03169-snap-gene-0.32, maker-scaffold03205-augustus-gene-0.23, maker-scaffold03218-snap-gene-0.23, maker-scaffold03230-snap-gene-0.28, maker-scaffold03231-snap-gene-0.26, maker-scaffold03246-augustus-gene-0.17, maker-scaffold03267-snap-gene-0.19, maker-scaffold03285-augustus-gene-0.21, maker-scaffold03290-snap-gene-0.24, maker-scaffold03291-augustus-gene-0.16, maker-scaffold03331-augustus-gene-0.17, maker-scaffold03332-augustus-gene-0.16, maker-scaffold03360-augustus-gene-0.13, maker-scaffold03365-augustus-gene-0.21,
maker-scaffold03371-snap-gene-0.26, maker-scaffold03372-augustus-gene-0.27, maker-scaffold03400-augustus-gene-0.10, maker-scaffold03427-augustus-gene-0.14, maker-scaffold03430-snap-gene-0.36, maker-scaffold03434-augustus-gene-0.18, maker-scaffold03445-augustus-gene-0.20, maker-scaffold03472-augustus-gene-0.14, maker-scaffold03493-snap-gene-0.17, maker-scaffold03504-augustus-gene-0.28, maker-scaffold03509-augustus-gene-0.23, maker-scaffold03517-snap-gene-0.28, maker-scaffold03527-snap-gene-0.23, maker-scaffold03561-augustus-gene-0.17, maker-scaffold03565-augustus-gene-0.16, maker-scaffold03590-snap-gene-0.29, maker-scaffold03594-augustus-gene-0.15, maker-scaffold03614-augustus-gene-0.19, maker-scaffold03621-snap-gene-0.31, maker-scaffold03641-augustus-gene-0.10, maker-scaffold03644-augustus-gene-0.20, maker-scaffold03669-augustus-gene-0.21, maker-scaffold03683-snap-gene-0.28, maker-scaffold03688-snap-gene-0.20, maker-scaffold03688-snap-gene-0.21,
maker-scaffold03700-snap-gene-0.23, maker-scaffold03738-augustus-gene-0.14, maker-scaffold03738-snap-gene-0.15, maker-scaffold03772-snap-gene-0.17, maker-scaffold03772-snap-gene-0.18, maker-scaffold03776-augustus-gene-0.19, maker-scaffold03781-augustus-gene-0.19, maker-scaffold03828-snap-gene-0.19, maker-scaffold03830-augustus-gene-0.16, maker-scaffold03832-snap-gene-0.23, maker-scaffold03843-augustus-gene-0.16, maker-scaffold03869-snap-gene-0.36, maker-scaffold03869-snap-gene-0.37, maker-scaffold03875-augustus-gene-0.13, maker-scaffold03895-augustus-gene-0.18, maker-scaffold03901-augustus-gene-0.20, maker-scaffold03904-snap-gene-0.22, maker-scaffold03907-snap-gene-0.24, maker-scaffold03942-snap-gene-0.16, maker-scaffold03975-augustus-gene-0.20, maker-scaffold04035-snap-gene-0.18, maker-scaffold04039-augustus-gene-0.15, maker-scaffold04084-augustus-gene-0.17, maker-scaffold04088-augustus-gene-0.13, maker-scaffold04097-snap-gene-0.24,
maker-scaffold04142-snap-gene-0.17, maker-scaffold04147-augustus-gene-0.18, maker-scaffold04163-augustus-gene-0.24, maker-scaffold04165-augustus-gene-0.21, maker-scaffold04175-snap-gene-0.22, maker-scaffold04188-augustus-gene-0.15, maker-scaffold04203-snap-gene-0.21, maker-scaffold04232-snap-gene-0.25, maker-scaffold04243-snap-gene-0.21, maker-scaffold04266-snap-gene-0.15, maker-scaffold04268-augustus-gene-0.16, maker-scaffold04280-augustus-gene-0.28, maker-scaffold04319-augustus-gene-0.8, maker-scaffold04324-snap-gene-0.13, maker-scaffold04333-augustus-gene-0.13, maker-scaffold04342-augustus-gene-0.13, maker-scaffold04375-augustus-gene-0.15, maker-scaffold04381-snap-gene-0.16, maker-scaffold04409-augustus-gene-0.10, maker-scaffold04419-snap-gene-0.24, maker-scaffold04420-augustus-gene-0.13, maker-scaffold04424-augustus-gene-0.14, maker-scaffold04452-augustus-gene-0.9, maker-scaffold04454-snap-gene-0.11, maker-scaffold04475-augustus-gene-0.14,
maker-scaffold04488-snap-gene-0.27, maker-scaffold04501-augustus-gene-0.20, maker-scaffold04502-snap-gene-0.32, maker-scaffold04510-snap-gene-0.17, maker-scaffold04574-augustus-gene-0.13, maker-scaffold04603-augustus-gene-0.23, maker-scaffold04609-augustus-gene-0.26, maker-scaffold04635-augustus-gene-0.16, maker-scaffold04635-snap-gene-0.20, maker-scaffold04663-augustus-gene-0.11, maker-scaffold04666-snap-gene-0.8, maker-scaffold04678-snap-gene-0.13, maker-scaffold04701-snap-gene-0.16, maker-scaffold04756-augustus-gene-0.11, maker-scaffold04757-snap-gene-0.18, maker-scaffold04770-snap-gene-0.23, maker-scaffold04784-augustus-gene-0.14, maker-scaffold04789-snap-gene-0.21, maker-scaffold04837-snap-gene-0.24, maker-scaffold04846-snap-gene-0.25, maker-scaffold04855-snap-gene-0.15, maker-scaffold04860-snap-gene-0.7, maker-scaffold04889-augustus-gene-0.25, maker-scaffold04909-snap-gene-0.33, maker-scaffold04916-snap-gene-0.10,
maker-scaffold04929-augustus-gene-0.17, maker-scaffold04943-snap-gene-0.25, maker-scaffold04945-augustus-gene-0.14, maker-scaffold04952-augustus-gene-0.19, maker-scaffold04954-snap-gene-0.17, maker-scaffold04981-augustus-gene-0.2, maker-scaffold04983-augustus-gene-0.19, maker-scaffold04988-snap-gene-0.22, maker-scaffold05000-augustus-gene-0.16, maker-scaffold05014-augustus-gene-0.13, maker-scaffold05034-augustus-gene-0.28, maker-scaffold05041-snap-gene-0.17, maker-scaffold05071-snap-gene-0.20, maker-scaffold05084-augustus-gene-0.12, maker-scaffold05092-snap-gene-0.21, maker-scaffold05093-snap-gene-0.25, maker-scaffold05095-snap-gene-0.13, maker-scaffold05127-augustus-gene-0.13, maker-scaffold05135-augustus-gene-0.5, maker-scaffold05141-snap-gene-0.20, maker-scaffold05155-snap-gene-0.17, maker-scaffold05160-snap-gene-0.13, maker-scaffold05166-augustus-gene-0.16, maker-scaffold05170-snap-gene-0.13, maker-scaffold05187-snap-gene-0.24,
maker-scaffold05189-augustus-gene-0.18, maker-scaffold05196-snap-gene-0.7, maker-scaffold05203-augustus-gene-0.12, maker-scaffold05207-augustus-gene-0.12, maker-scaffold05224-snap-gene-0.18, maker-scaffold05226-augustus-gene-0.11, maker-scaffold05234-snap-gene-0.16, maker-scaffold05238-augustus-gene-0.8, maker-scaffold05246-augustus-gene-0.6, maker-scaffold05253-snap-gene-0.15, maker-scaffold05295-augustus-gene-0.26, maker-scaffold05308-augustus-gene-0.16, maker-scaffold05339-snap-gene-0.12, maker-scaffold05351-augustus-gene-0.9, maker-scaffold05355-augustus-gene-0.14, maker-scaffold05359-augustus-gene-0.19, maker-scaffold05361-augustus-gene-0.17, maker-scaffold05364-augustus-gene-0.7, maker-scaffold05400-snap-gene-0.20, maker-scaffold05404-snap-gene-0.27, maker-scaffold05469-augustus-gene-0.6, maker-scaffold05491-augustus-gene-0.16, maker-scaffold05500-snap-gene-0.16, maker-scaffold05502-snap-gene-0.32, maker-scaffold05549-augustus-gene-0.14,
maker-scaffold05569-augustus-gene-0.17, maker-scaffold05587-snap-gene-0.17, maker-scaffold05618-augustus-gene-0.18, maker-scaffold05635-augustus-gene-0.8, maker-scaffold05636-augustus-gene-0.11, maker-scaffold05662-snap-gene-0.17, maker-scaffold05674-augustus-gene-0.10, maker-scaffold05685-snap-gene-0.16, maker-scaffold05694-snap-gene-0.22, maker-scaffold05711-snap-gene-0.18, maker-scaffold05713-augustus-gene-0.13, maker-scaffold05745-snap-gene-0.20, maker-scaffold05761-augustus-gene-0.8, maker-scaffold05762-augustus-gene-0.11, maker-scaffold05783-snap-gene-0.8, maker-scaffold05792-augustus-gene-0.11, maker-scaffold05792-augustus-gene-0.12, maker-scaffold05815-augustus-gene-0.7, maker-scaffold05820-snap-gene-0.13, maker-scaffold05842-snap-gene-0.12, maker-scaffold05853-augustus-gene-0.11, maker-scaffold05889-snap-gene-0.13, maker-scaffold05896-snap-gene-0.19, maker-scaffold05916-augustus-gene-0.9, maker-scaffold05923-snap-gene-0.19,
maker-scaffold05944-augustus-gene-0.25, maker-scaffold05953-snap-gene-0.11, maker-scaffold05977-snap-gene-0.21, maker-scaffold06028-augustus-gene-0.5, maker-scaffold06036-augustus-gene-0.10, maker-scaffold06042-snap-gene-0.11, maker-scaffold06043-augustus-gene-0.13, maker-scaffold06051-augustus-gene-0.14, maker-scaffold06169-augustus-gene-0.14, maker-scaffold06194-snap-gene-0.15, maker-scaffold06213-augustus-gene-0.15, maker-scaffold06231-snap-gene-0.14, maker-scaffold06240-snap-gene-0.9, maker-scaffold06250-augustus-gene-0.11, maker-scaffold06295-augustus-gene-0.9, maker-scaffold06303-snap-gene-0.12, maker-scaffold06305-augustus-gene-0.13, maker-scaffold06331-augustus-gene-0.15, maker-scaffold06331-augustus-gene-0.17, maker-scaffold06341-augustus-gene-0.7, maker-scaffold06361-augustus-gene-0.8, maker-scaffold06367-snap-gene-0.10, maker-scaffold06368-augustus-gene-0.16, maker-scaffold06375-snap-gene-0.16, maker-scaffold06377-snap-gene-0.15,
maker-scaffold06418-augustus-gene-0.11, maker-scaffold06419-augustus-gene-0.6, maker-scaffold06436-snap-gene-0.14, maker-scaffold06437-augustus-gene-0.13, maker-scaffold06438-augustus-gene-0.13, maker-scaffold06480-snap-gene-0.10, maker-scaffold06485-snap-gene-0.18, maker-scaffold06489-augustus-gene-0.16, maker-scaffold06506-augustus-gene-0.14, maker-scaffold06512-augustus-gene-0.10, maker-scaffold06519-augustus-gene-0.14, maker-scaffold06542-snap-gene-0.9, maker-scaffold06559-snap-gene-0.9, maker-scaffold06560-snap-gene-0.17, maker-scaffold06562-snap-gene-0.23, maker-scaffold06580-snap-gene-0.15, maker-scaffold06612-augustus-gene-0.12, maker-scaffold06676-augustus-gene-0.9, maker-scaffold06691-snap-gene-0.14, maker-scaffold06763-snap-gene-0.9, maker-scaffold06778-augustus-gene-0.12, maker-scaffold06796-snap-gene-0.15, maker-scaffold06803-snap-gene-0.14, maker-scaffold06818-snap-gene-0.9, maker-scaffold06819-augustus-gene-0.13,
maker-scaffold06835-snap-gene-0.19, maker-scaffold06852-augustus-gene-0.15, maker-scaffold06857-snap-gene-0.21, maker-scaffold06955-snap-gene-0.12, maker-scaffold06986-augustus-gene-0.12, maker-scaffold07033-augustus-gene-0.17, maker-scaffold07033-augustus-gene-0.19, maker-scaffold07053-augustus-gene-0.17, maker-scaffold07064-snap-gene-0.15, maker-scaffold07066-augustus-gene-0.15, maker-scaffold07079-augustus-gene-0.26, maker-scaffold07089-snap-gene-0.23, maker-scaffold07093-snap-gene-0.16, maker-scaffold07101-snap-gene-0.17, maker-scaffold07113-snap-gene-0.14, maker-scaffold07217-augustus-gene-0.12, maker-scaffold07218-snap-gene-0.20, maker-scaffold07287-snap-gene-0.6, maker-scaffold07302-snap-gene-0.12, maker-scaffold07340-augustus-gene-0.5, maker-scaffold07355-snap-gene-0.15, maker-scaffold07377-snap-gene-0.17, maker-scaffold07390-snap-gene-0.6, maker-scaffold07429-snap-gene-0.13, maker-scaffold07455-augustus-gene-0.9
